Methylamine degradation in Streptomyces sviceus ATCC 29083

Class: One-carbon metabolism. Proteins placed by automatic annotation (unreviewed entries).

Other members. Genes: SSEG_05179 (B5I0A7)
